Organism: Mycobacterium stomatepiae. Proteins placed by automatic annotation (unreviewed entries).

Sub-pathway: 5-aminolevulinate from L-glutamyl-tRNA(Glu)
Step 1 of 2: glutamyl-tRNA reductase (EC 1.2.1.70). Genes: hemA (MSTO_31330, A0A7I7Q9C9)
  (S)-4-amino-5-oxopentanoate + tRNA(Glu) + NADP(+) = L-glutamyl-tRNA(Glu) + NADPH + H(+) [RHEA:12344]
Step 2 of 2: glutamate-1-semialdehyde 2,1-aminomutase (EC 5.4.3.8). Genes: hemL (MSTO_31170, A0A7I7Q9Z9)
  (S)-4-amino-5-oxopentanoate = 5-aminolevulinate [RHEA:14265]

Sub-pathway: coproporphyrinogen-III from 5-aminolevulinate
Step 1 of 4: porphobilinogen synthase (EC 4.2.1.24). Genes: hemB (MSTO_31300, A0A7I7Q9E1)
  2 5-aminolevulinate = porphobilinogen + 2 H2O + H(+) [RHEA:24064]
Step 4 of 4: uroporphyrinogen decarboxylase (EC 4.1.1.37). Genes: hemE (MSTO_15490, A0A7I7Q4S1)
  uroporphyrinogen III + 4 H(+) = coproporphyrinogen III + 4 CO2 [RHEA:19865]

Pathway: protoporphyrin-IX biosynthesis (porphyrin-containing compound metabolism) in Mycobacterium stomatepiae.
